Translation factors in Berryella intestinalis 68-1-3

Genome GCF_000814825.1 (Actinomycetota); 11 of 21 orthologous groups present.

- TufA, Translation elongation factor EF-Tu, a GTPase (COG0050): JI75_RS06280 (WP_039690697.1, 400 aa)
- Pth, Peptidyl-tRNA hydrolase (COG0193; EC 3.1.1.29): JI75_RS01735 (WP_039688269.1, 187 aa)
- PrfA, Protein chain release factor RF1 (COG0216): JI75_RS02880 (WP_240993208.1, 360 aa)
- Efp, Translation elongation factor P (EF-P)/translation initiation factor 5A (eIF-5A) (COG0231): JI75_RS08250 (WP_039690113.1, 186 aa)
- Tsf, Translation elongation factor EF-Ts (COG0264): JI75_RS01660 (WP_039688245.1, 286 aa)
- InfC, Translation initiation factor IF-3 (COG0290): JI75_RS08440 (WP_039690144.1, 201 aa)
- InfA, Translation initiation factor IF-1 (COG0361): JI75_RS06905 (WP_039689786.1, 72 aa)
- FusA, Translation elongation factor EF-G, a GTPase (COG0480): JI75_RS02920 (WP_039688622.1, 701 aa), JI75_RS04240 (WP_039689012.1, 639 aa), JI75_RS05435 (WP_039689378.1, 687 aa)
- InfB, Translation initiation factor IF-2, a GTPase (COG0532): JI75_RS03690 (WP_039688842.1, 915 aa)
- PrfB, Protein chain release factor PrfB (COG1186): JI75_RS05840 (WP_039689486.1, 361 aa)
- SelB, Selenocysteine-specific translation elongation factor SelB (COG3276): JI75_RS02025 (WP_039688353.1, 640 aa)
Not found in this genome: SUI1 (COG0023), SUI2 (COG1093), GCD2 (COG1184), eRF1 (COG1503), GCD7 (COG1601), TIF6 (COG1976), EFB1 (COG2092), PrfC (COG4108), TEF1 (COG5256), GCD11 (COG5257)
